Organism: Reichenbachiella BKB1-1, genome GCF_025502585.1 (Bacteroidota); 3 of 10 orthologous groups of one pathway present.

- AcoB, Pyruvate/2-oxoglutarate/acetoin dehydrogenase complex, dehydrogenase (E1) component, beta subunit (COG0022; EC 1.2.4.1): N6H18_RS08090 (WP_262311329.1, 659 aa), N6H18_RS10920 (WP_262308310.1, 791 aa), N6H18_RS17745 (WP_262309622.1, 327 aa)
  N(6)-[(R)-lipoyl]-L-lysyl-[protein] + pyruvate + H(+) = N(6)-[(R)-S(8)-acetyldihydrolipoyl]-L-lysyl-[protein] + CO2
- AceF, Pyruvate/2-oxoglutarate dehydrogenase complex, dihydrolipoamide acyltransferase (E2) component (COG0508; EC 2.3.1.12): N6H18_RS03585 (WP_262310469.1, 542 aa), N6H18_RS04075 (WP_262310559.1, 510 aa), N6H18_RS18315 (WP_262309732.1, 444 aa)
  N(6)-[(R)-dihydrolipoyl]-L-lysyl-[protein] + acetyl-CoA = N(6)-[(R)-S(8)-acetyldihydrolipoyl]-L-lysyl-[protein] + CoA
- AcoA, TPP-dependent pyruvate or acetoin dehydrogenase subunit alpha (COG1071; EC 1.2.4.1): N6H18_RS04905 (WP_262310717.1, 343 aa), N6H18_RS08090 (WP_262311329.1, 659 aa), N6H18_RS10920 (WP_262308310.1, 791 aa)
  N(6)-[(R)-lipoyl]-L-lysyl-[protein] + pyruvate + H(+) = N(6)-[(R)-S(8)-acetyldihydrolipoyl]-L-lysyl-[protein] + CO2
Not found in this genome: PorA (COG0674), PorB (COG1013), PorG (COG1014), PorD (COG1144), PflD (COG1882), AceE (COG2609), PDC1 (COG3961)

Pathway or system: Pyruvate oxidation.
